Target: KANSL3
Organism: Homo sapiens
Evidence: text mining, prediction, high-throughput screens or automatic expansion of pathway diagrams; not curated as such by hand
Identifier: Q9P2N6
Protein name: KAT8 regulatory NSL complex subunit 3

Text-mined or predicted regulation:
Transcription factors without a cited paper, each regulates transcription of KANSL3: CEBPA, CTCF, E2F4, EGR1, ESR1, ETS1, FOXA1, FOXP1, GATA2, HNF4A, MITF, SOX2, TFAP2C [PAZAR, DoRothEA confidence D]; ELF5, KLF1, RXRA, ZNF639 [ReMap, DoRothEA confidence D]; JUND, NR3C1, SP1 [ENCODE-proximal]; VDR [PAZAR, ReMap, DoRothEA confidence B]